MapMan bin: Protein modification > phosphorylation > protein tyrosine phosphatase (PTP) superfamily
Species: Oryza alta
Database: MapMan bin assignment (PLAZA 5.0)
Identifier: 18.4.24
Parent bin: Protein modification > phosphorylation
Child terms with annotated genes: Protein modification > phosphorylation > protein tyrosine phosphatase (PTP) superfamily > classical PTP phosphatase (4); Protein modification > phosphorylation > protein tyrosine phosphatase (PTP) superfamily > PTP phosphatase (LMW) (2); Protein modification > phosphorylation > protein tyrosine phosphatase (PTP) superfamily > PTP phosphatase (SSU72) (2); Protein modification > phosphorylation > protein tyrosine phosphatase (PTP) superfamily > atypical PTP phosphatase (PFA-DSP) (7)

Protein modification > phosphorylation > protein tyrosine phosphatase (PTP) superfamily > classical PTP phosphatase (4):
GWHGAZTO010722, GWHGAZTO013903, GWHGAZTO062866, GWHGAZTO065815

Protein modification > phosphorylation > protein tyrosine phosphatase (PTP) superfamily > PTP phosphatase (LMW) (2):
GWHGAZTO096321, GWHGAZTO049747

Protein modification > phosphorylation > protein tyrosine phosphatase (PTP) superfamily > PTP phosphatase (SSU72) (2):
GWHGAZTO013858, GWHGAZTO065771

Protein modification > phosphorylation > protein tyrosine phosphatase (PTP) superfamily > atypical PTP phosphatase (PFA-DSP) (7):
- GWHGAZTO086313
- GWHGAZTO014560
- GWHGAZTO021020
- GWHGAZTO066463
- GWHGAZTO072627
- GWHGAZTO037457
- GWHGAZTO050036
